Organism: Microlunatus parietis. Proteins placed by automatic annotation (unreviewed entries).

Sub-pathway: 2-hydroxy-3-oxobutyl phosphate from D-ribulose 5-phosphate
Step 1 of 1: 3,4-dihydroxy-2-butanone-4-phosphate synthase (EC 4.1.99.12); GTP cyclohydrolase II (EC 3.5.4.25). Genes: ribA (BKA15_004573, A0A7Y9LAW0)
  D-ribulose 5-phosphate = (2S)-2-hydroxy-3-oxobutyl phosphate + formate + H(+) [RHEA:18457]
  GTP + 4 H2O = 2,5-diamino-6-hydroxy-4-(5-phosphoribosylamino)-pyrimidine + formate + 2 phosphate + 3 H(+) [RHEA:23704]

Sub-pathway: riboflavin from 2-hydroxy-3-oxobutyl phosphate and 5-amino-6-(D-ribitylamino)uracil
Step 1 of 2: 6,7-dimethyl-8-ribityllumazine synthase (EC 2.5.1.78). Genes: ribH (BKA15_004572, A0A7Y9LDV1)
  (2S)-2-hydroxy-3-oxobutyl phosphate + 5-amino-6-(D-ribitylamino)uracil = 6,7-dimethyl-8-(1-D-ribityl)lumazine + phosphate + 2 H2O + H(+) [RHEA:26152]

Pathway: riboflavin biosynthesis (cofactor biosynthesis) in Microlunatus parietis.
